Tetrahydrofolate biosynthesis in Nocardioides luteus

Class: Cofactor biosynthesis. Proteins placed by automatic annotation (unreviewed entries).

Sub-pathway: 2-amino-4-hydroxy-6-hydroxymethyl-7,8-dihydropteridine diphosphate from 7,8-dihydroneopterin triphosphate
Step 4 of 4: 2-amino-4-hydroxy-6-hydroxymethyldihydropteridine diphosphokinase (EC 2.7.6.3). Genes: UG56_002260 (A0A1J4NAT1)
  6-hydroxymethyl-7,8-dihydropterin + ATP = (7,8-dihydropterin-6-yl)methyl diphosphate + AMP + H(+) [RHEA:11412]

Sub-pathway: 7,8-dihydrofolate from 2-amino-4-hydroxy-6-hydroxymethyl-7,8-dihydropteridine diphosphate and 4-aminobenzoate
Step 1 of 2: dihydropteroate synthase (EC 2.5.1.15). Genes: UG56_016600 (A0A1J4N227)
  (7,8-dihydropterin-6-yl)methyl diphosphate + 4-aminobenzoate = 7,8-dihydropteroate + diphosphate [RHEA:19949]

Not placed at a step:
Other members. Genes: UG56_024080 (A0A1J4MY35), UG56_012760 (A0A1J4N4C1)
